O-Antigen nucleotide sugar biosynthesis - Cyclobacterium marinum
KEGG pathway cmr00541
Organism: Cyclobacterium marinum (Prokaryotes > Bacteria > Bacteroidota > Cyclobacterium)
Projected from a reference pathway through KEGG orthologs, so not all of it need apply to this organism.
Class: Metabolism > Glycan biosynthesis and metabolism

[CMP-KDO biosynthesis, ribulose-5P => CMP-KDO (module M00063, complete in this genome)]
(1) D-Ribulose 5-phosphate <=> D-Arabinose 5-phosphate. D-Arabinose 5-phosphate <=> D-Ribulose 5-phosphate (R01530, EC 5.3.1.13). Catalysed by arabinose-5-phosphate isomerase: Cycma_2796.
(2) D-Arabinose 5-phosphate => 3-Deoxy-D-manno-octulosonate 8-phosphate. 3-Deoxy-D-manno-octulosonate 8-phosphate + Orthophosphate <=> Phosphoenolpyruvate + D-Arabinose 5-phosphate + H2O (R03254, EC 2.5.1.55). Catalysed by 2-dehydro-3-deoxyphosphooctonate aldolase (KDO 8-P synthase): Cycma_0972.
(3) 3-Deoxy-D-manno-octulosonate 8-phosphate => 3-Deoxy-D-manno-octulosonate. 3-Deoxy-D-manno-octulosonate 8-phosphate + H2O <=> 3-Deoxy-D-manno-octulosonate + Orthophosphate (R03350, EC 3.1.3.45). Catalysed by 3-deoxy-D-manno-octulosonate 8-phosphate phosphatase (KDO 8-P phosphatase): Cycma_0971.
(4) 3-Deoxy-D-manno-octulosonate => CMP-3-deoxy-D-manno-octulosonate. CTP + 3-Deoxy-D-manno-octulosonate <=> Diphosphate + CMP-3-deoxy-D-manno-octulosonate (R03351, EC 2.7.7.38). Catalysed by 3-deoxy-manno-octulosonate cytidylyltransferase (CMP-KDO synthetase): Cycma_4882.

[dTDP-L-Rha biosynthesis, Glc-1P => dTDP-L-Rha (module M00793, complete in this genome)]
(1) D-Glucose 1-phosphate => dTDP-glucose. dTTP + D-Glucose 1-phosphate <=> Diphosphate + dTDP-glucose (R02328, EC 2.7.7.24). Catalysed by glucose-1-phosphate thymidylyltransferase: Cycma_2715.
(2) dTDP-glucose => dTDP-4-oxo-6-deoxy-D-glucose. dTDP-glucose <=> dTDP-4-oxo-6-deoxy-D-glucose + H2O (R06513, EC 4.2.1.46). Catalysed by dTDP-glucose 4,6-dehydratase: Cycma_4915.
(3) dTDP-4-oxo-6-deoxy-D-glucose <=> dTDP-4-dehydro-beta-L-rhamnose (R06514, EC 5.1.3.13). Catalysed by dTDP-4-dehydrorhamnose 3,5-epimerase: Cycma_1332, Cycma_1451.
(4) dTDP-4-dehydro-beta-L-rhamnose => dTDP-L-rhamnose. dTDP-L-rhamnose + NADP+ <=> dTDP-4-dehydro-beta-L-rhamnose + NADPH + H+ (R02777, EC 1.1.1.133). Catalysed by dTDP-4-dehydrorhamnose reductase: Cycma_0806.

[UDP-GalNAcA biosynthesis, UDP-GlcNAc => UDP-GalNAcA (module M01036, complete in this genome)]
(1) UDP-N-acetyl-alpha-D-glucosamine => UDP-N-acetyl-2-amino-2-deoxy-D-glucuronate. UDP-N-acetyl-alpha-D-glucosamine + 2 NAD+ + H2O <=> UDP-N-acetyl-2-amino-2-deoxy-D-glucuronate + 2 NADH + 2 H+ (R00421, EC 1.1.1.136). Catalysed by UDP-N-acetyl-D-glucosamine/UDP-N-acetyl-D-galactosamine dehydrogenase: Cycma_3080.
(2) UDP-N-acetyl-2-amino-2-deoxy-D-glucuronate <=> UDP-N-acetyl-D-galactosaminuronic acid (R08706, EC 5.1.3.45). Catalysed by UDP-N-acetylglucosamine/UDP-N-acetyl-alpha-D-glucosaminouronate 4-epimerase: Cycma_3084.
(3) From the substrate of step 1: UDP-N-acetyl-alpha-D-glucosamine <=> UDP-N-acetyl-D-galactosamine (R00418, EC 5.1.3.7). Catalysed by UDP-N-acetylglucosamine/UDP-N-acetyl-alpha-D-glucosaminouronate 4-epimerase: Cycma_3084.
(4) UDP-N-acetyl-D-galactosamine => UDP-N-acetyl-D-galactosaminuronic acid. UDP-N-acetyl-D-galactosamine + 2 NAD+ + H2O <=> UDP-N-acetyl-D-galactosaminuronic acid + 2 NADH + 2 H+ (R06894, EC 1.1.1.-). Catalysed by UDP-N-acetyl-D-glucosamine/UDP-N-acetyl-D-galactosamine dehydrogenase: Cycma_3080.

[dTDP-D-Fuc4NAc biosynthesis, Glc-1P => dTDP-D-Fuc4NAc (module M01025, complete in this genome)]
(1) D-Glucose 1-phosphate => dTDP-glucose. Reaction R02328 (Cycma_2715), as in step 1 of module M00793.
(2) dTDP-glucose => dTDP-4-oxo-6-deoxy-D-glucose. Reaction R06513 (Cycma_4915), as in step 2 of module M00793.
(3) dTDP-4-oxo-6-deoxy-D-glucose => dTDP-4-amino-4,6-dideoxy-D-galactose. dTDP-4-amino-4,6-dideoxy-D-galactose + 2-Oxoglutarate <=> dTDP-4-oxo-6-deoxy-D-glucose + L-Glutamate (R04438, EC 2.6.1.59). Catalysed by dTDP-4-amino-4,6-dideoxygalactose transaminase: Cycma_1991.
(4) dTDP-4-amino-4,6-dideoxy-D-galactose => dTDP-4-acetamido-4,6-dideoxy-alpha-D-galactose. Acetyl-CoA + dTDP-4-amino-4,6-dideoxy-D-galactose <=> CoA + dTDP-4-acetamido-4,6-dideoxy-alpha-D-galactose (R10142, EC 2.3.1.210). Catalysed by dTDP-4-amino-4,6-dideoxy-D-galactose acyltransferase: Cycma_3700.

[GDP-L-Fuc biosynthesis, GDP-Man => GDP-L-Fuc (module M01016, complete in this genome)]
(1) GDP-mannose => GDP-4-dehydro-6-deoxy-D-mannose. GDP-mannose <=> GDP-4-dehydro-6-deoxy-D-mannose + H2O (R00888, EC 4.2.1.47). Catalysed by GDPmannose 4,6-dehydratase: Cycma_0693.
(2) GDP-4-dehydro-6-deoxy-D-mannose => GDP-L-fucose. GDP-L-fucose + NADP+ <=> GDP-4-dehydro-6-deoxy-D-mannose + NADPH + H+ (R05692, EC 1.1.1.271). Catalysed by GDP-L-fucose synthase: Cycma_0694.

[Further reactions]
UDP-glucose => UDP-glucuronate. UDP-glucose + H2O + 2 NAD+ <=> UDP-glucuronate + 2 NADH + 2 H+ (R00286, EC 1.1.1.22). Catalysed by UDPglucose 6-dehydrogenase: Cycma_5090.
D-Glucose 1-phosphate <=> CDP-glucose. CTP + D-Glucose 1-phosphate <=> Diphosphate + CDP-glucose (R00956, EC 2.7.7.33). Catalysed by glucose-1-phosphate cytidylyltransferase: Cycma_1329.
UDP-N-acetyl-2-amino-2-deoxy-D-glucuronate => UDP-2-acetamido-2-deoxy-alpha-D-ribo-hex-3-uluronate. UDP-N-acetyl-2-amino-2-deoxy-D-glucuronate + NAD+ <=> UDP-2-acetamido-2-deoxy-alpha-D-ribo-hex-3-uluronate + NADH + H+ (R10140, EC 1.1.1.335). Catalysed by UDP-N-acetyl-2-amino-2-deoxyglucuronate dehydrogenase: Cycma_4733.
UDP-N-acetyl-alpha-D-glucosamine <=> UDP-N-acetyl-D-mannosamine (R00420, EC 5.1.3.14). Catalysed by UDP-N-acetylglucosamine 2-epimerase (non-hydrolysing): Cycma_2750.
D-Mannose 1-phosphate <=> GDP-mannose. GTP + D-Mannose 1-phosphate <=> Diphosphate + GDP-mannose (R00885, EC 2.7.7.13). Catalysed by mannose-1-phosphate guanylyltransferase: Cycma_0695, Cycma_2797.

[Modules complete in this genome]
CMP-KDO biosynthesis, ribulose-5P => CMP-KDO (M00063)
dTDP-L-Rha biosynthesis, Glc-1P => dTDP-L-Rha (M00793)
GDP-L-Fuc biosynthesis, GDP-Man => GDP-L-Fuc (M01016)
UDP-GalNAcA biosynthesis, UDP-GlcNAc => UDP-GalNAcA (M01036)
dTDP-D-Fuc4NAc biosynthesis, Glc-1P => dTDP-D-Fuc4NAc (M01025)
